AGORA2 Capnocytophaga leadbetteri DSM 22902: genome-scale metabolic model of Capnocytophaga leadbetteri DSM 22902 (version 2.01)
AGORA2 reconstructs the metabolism of human-associated microbes: drafts from KBase/ModelSEED refined with the DEMETER pipeline (Heinken et al. 2023, PMID 36658342).

The model has 989 reactions, 939 metabolites and 426 genes. Metabolites by compartment: cytosol 757, extracellular space 91, periplasm 91.

Subsystems (reactions, genes):
- Transport, periplasmatic: 184, 0
- Fatty acid synthesis: 114, 16
- Exchange/demand reaction: 101, 98
- Glycerophospholipid metabolism: 97, 10
- Nucleotide interconversion: 46, 24
- Lipopolysaccharide biosynthesis: 30, 11
- Folate metabolism: 21, 14
- Valine, leucine, and isoleucine metabolism: 20, 9
- Glycolysis/gluconeogenesis: 20, 20
- Ubiquinone and other terpenoid-quinone biosynthesis: 19, 5
- Citric acid cycle: 18, 11
- Peptide metabolism: 18, 2
- Cell wall biosynthesis: 16, 12
- Methionine and cysteine metabolism: 15, 13
- Reactions with no subsystem: 13, 3
- Pyruvate metabolism: 12, 12
- Vitamin B2 metabolism: 12, 9
- Pyrimidine synthesis: 12, 14
- NAD metabolism: 12, 11
- Purine synthesis: 11, 10
- Glycine, serine, alanine, and threonine metabolism: 11, 13
- Pentose phosphate pathway: 11, 12
- Aminosugar metabolism: 10, 15
- Pyrimidine catabolism: 10, 7
- CoA synthesis: 9, 6
- Terpenoid backbone biosynthesis: 9, 1
- Vitamin B6 metabolism: 8, 5
- Purine catabolism: 7, 6
- Alanine and aspartate metabolism: 7, 7
- Phenylalanine metabolism: 7, 7
- Heme synthesis: 7, 6
- Fructose and mannose metabolism: 7, 8
- Glutamate metabolism: 7, 7
- Arginine and proline metabolism: 6, 6
- Vitamin B12 metabolism: 6, 1
- Biotin metabolism: 5, 6
- Starch and sucrose metabolism: 5, 4
- Galactose metabolism: 5, 7
- Glutathione metabolism: 4, 3
- Propanoate metabolism: 4, 6
- Lysine metabolism: 4, 3
- Cholesterol metabolism: 4, 2
- Sulfur metabolism: 4, 6
- Tetrahydrobiopterin metabolism: 3, 2
- Others: 3, 4
- Squalene and cholesterol synthesis: 3, 3
- Thiamine metabolism: 3, 3
- Tryptophan metabolism: 3, 1
- Butanoate metabolism: 2, 1
- Fatty acid oxidation: 2, 7
- Nucleotide salvage pathway: 2, 2
- Nucleotide sugar metabolism: 2, 2
- tRNA Charging: 2, 2
- Nitrogen metabolism: 2, 1
- ROS detoxification: 2, 5
- Unassigned: 2, 1
- Aminobenzoate degradation: 1, 1
- Pentose and glucuronate interconversions: 1, 1
- Beta-alanine metabolism: 1, 1
- Glyoxylate and dicarboxylate metabolism: 1, 1
- Urea cycle: 1, 0
- Miscellaneous: 1, 1
- Histidine metabolism: 1, 1
- Biosynthesis of siderophore group nonribosomal peptides: 1, 1
- Oxidative phosphorylation: 1, 1
- Tyrosine metabolism: 1, 2